# Redox homeostasis > thiol-based redox regulation > peroxiredoxin activities > type-2 peroxiredoxin (PrxII)

Organism: Durio zibethinus
Source: MapMan bin assignment (PLAZA 5.0)

Genes assigned to this bin (6):
Duzib150G1142 Duzib093G1714 Duzib106G0212 Duzib168G1113 Duzib160G0385 Duzib151G1052

Identifier: 10.4.2.4
Parent bin: Redox homeostasis > thiol-based redox regulation > peroxiredoxin activities
